# Vesicle trafficking > Golgi-ER retrograde trafficking > vesicle tethering > COG tethering complex > component COG2

Organism: Allium sativum
Source: MapMan bin assignment (PLAZA 5.0)

Genes assigned to this bin (1):
- Asa7G06579

Identifier: 22.2.3.1.2
Parent bin: Vesicle trafficking > Golgi-ER retrograde trafficking > vesicle tethering > COG tethering complex
